EMBL GEMs Thermodesulfatator autotrophicus S606: Exchange and demand reactions
Organism: Thermodesulfatator autotrophicus S606
111 reactions.

Boundary reactions, extracellular space, both ways: H2O; H+; 2-Phosphoglycolate; L-Leucine; Chloride; 5-Methylthio-D-ribose; L-Arabinose; 4-Aminobutanoate; Acetaldehyde; Acetate; Choline; Phosphate; Ammonium; 2-Oxoglutarate; L-Malate; D-Alanyl-D-alanine; L-Arginine; AMP; Cys-Gly; D Arabinose; Fe3+; L-Phenylalanine; Potassium; Methanol; Butanol; Butyrate (n-C4:0); Benzoate; Calcium; Citrate; L-Citrulline; Magnesium; Mn2+; Co2+; Zinc; Succinate; Formate; Oxalate; CMP; CO2; Cu2+; Cyanate; O2; L-Glutamate; Decanoate (n-C10:0); Dodecanoate (n-C12:0); Dimethyl sulfide; Dimethyl sulfoxide; Deoxyribose; Hexadecanoate (n-C16:0); Hexadecenoate (n-C16:1); Octadecanoate (n-C18:0); Octadecenoate (n-C18:1); Tetradecanoate (n-C14:0); Ethanol; H2; Fe2+; Enterochelin; Fe-enterobactin; D-Fructose; Fumarate; D-Glucose 1-phosphate; D-Galactose; Reduced glutathione; D-Glucuronate; Beta-1,3/1,4-glucan (Barley, n=6, Glc beta1->3,4 Glc); D-Glutamate; Glycerol 3-phosphate; Glycine betaine; Glycerol; 4-Amino-4-deoxy-L-arabinose modified core oligosaccharide lipid A (G. metallireducens, variant 1); 4-Amino-4-deoxy-L-arabinose modified core oligosaccharide lipid A (G. metallireducens, variant 2); Guanine; Carbonic acid; Hydrogen sulfide; Protoheme; 4-Hydroxyphenylacetate; Isocitrate; Indole 3 acetaldehyde; L-Isoleucine; Myo-Inositol; KDO(2)-lipid IV(A); KDO(2)-lipid (A); D-Mannose 1-phosphate; L-Methionine; Undecaprenyl-diphospho-N-acetylmuramoyl-(N-acetylglucosamine)-L-ala-D-glu-meso-2,6-diaminopimeloyl-D-ala-D-ala; Undecaprenyl diphosphate; Nitrogen; Nitrite; Nitrate; Nitric oxide; Octanoate (n-C8:0); Phenylacetic acid; (R)-Pantothenate; Propionate (n-C3:0); Pyruvate; Sulfate; L-Valine; Spermidine; Urea; Sulfite; Sulfur; Thiamin; Thymidine; Thymine; Toluene; Thiosulfate; Tetradecenoate (n-C14:1); Undecaprenyl phosphate.
Boundary reactions, cytosol, leaves the system: 4-Hydroxy-benzyl alcohol; 5'-deoxyribose; Siroheme.